One subsystem of EMBL GEMs Moellerella wisconsensis ATCC 35017, a genome-scale metabolic model of Moellerella wisconsensis ATCC 35017: 22 reactions and 23 genes.
The model file names no subsystems; reactions are grouped by the subsystem or pathway that their identifiers have in BiGG, VMH, KEGG or MetaCyc, so a group may be only a fragment of its pathway.

- D-Erythrose 4-phosphate + H2O + Phosphoenolpyruvate → 2-Dehydro-3-deoxy-D-arabino-heptonate 7-phosphate + Phosphate in the cytosol. 3-deoxy-D-arabino-heptulosonate 7-phosphate synthetase (EC 2.5.1.54), encoded by WP_053908621.1 or WP_053909025.1 or WP_082120770.1.
- 2-Dehydro-3-deoxy-D-arabino-heptonate 7-phosphate → 3-Dehydroquinate + Phosphate in the cytosol. 3-dehydroquinate synthase (EC 4.2.3.4), encoded by WP_053907302.1.
- 3-Dehydroquinate → 3-Dehydroshikimate + H2O in the cytosol. 3-dehydroquinate dehydratase, irreversible (EC 4.2.1.10), encoded by WP_053906990.1.
- 3-Dehydroshikimate + H+ + NADPH ⇌ NADP+ + Shikimate in the cytosol. Shikimate dehydrogenase (EC 1.1.1.282), encoded by WP_053907173.1.
- ATP + Shikimate → ADP + H+ + Shikimate 5-phosphate in the cytosol. Shikimate kinase (EC 2.7.1.71), encoded by aroK [WP_047257389_1] or WP_053909115.1.
- Phosphoenolpyruvate + Shikimate 5-phosphate ⇌ 5-O-(1-Carboxyvinyl)-3-phosphoshikimate + Phosphate in the cytosol. 3-phosphoshikimate 1-carboxyvinyltransferase (EC 2.5.1.19), encoded by WP_053908844.1.
- 5-O-(1-Carboxyvinyl)-3-phosphoshikimate → Chorismate + Phosphate in the cytosol. Chorismate synthase (EC 4.2.3.5), encoded by WP_047256091.1.
- Chorismate + L-Glutamine → Anthranilate + L-Glutamate + H+ + Pyruvate in the cytosol. Anthranilate synthase (EC 4.1.3.27), encoded by WP_053908284.1 and WP_053908286.1.
- Anthranilate + 5-Phospho-alpha-D-ribose 1-diphosphate → Diphosphate + N-(5-Phospho-D-ribosyl)anthranilate in the cytosol. Anthranilate phosphoribosyltransferase (EC 2.4.2.18), encoded by WP_053908284.1.
- N-(5-Phospho-D-ribosyl)anthranilate → 1-(2-Carboxyphenylamino)-1-deoxy-D-ribulose 5-phosphate in the cytosol. Phosphoribosylanthranilate isomerase (irreversible) (EC 5.3.1.24), encoded by WP_053908283.1.
- 1-(2-Carboxyphenylamino)-1-deoxy-D-ribulose 5-phosphate + H+ → C'-(3-Indolyl)-glycerol 3-phosphate + CO2 + H2O in the cytosol. Indole-3-glycerol-phosphate synthase (EC 4.1.1.48), encoded by WP_053908283.1.
- C'-(3-Indolyl)-glycerol 3-phosphate + L-Serine → Glyceraldehyde 3-phosphate + H2O + L-Tryptophan in the cytosol. Tryptophan synthase (indoleglycerol phosphate) (EC 4.2.1.20), encoded by WP_053908281.1 and WP_053908282.1.
- H2O + L-Tryptophan ⇌ Indole + Ammonium + Pyruvate in the cytosol. Tryptophanase (L-tryptophan) (EC 4.1.99.1), encoded by WP_053908562.1.
- Indole + L-Serine → H2O + L-Tryptophan in the cytosol. Tryptophan synthase (indole) (EC 4.2.1.20), encoded by WP_053908281.1 and WP_053908282.1.
- C'-(3-Indolyl)-glycerol 3-phosphate → Glyceraldehyde 3-phosphate + Indole in the cytosol. Tryptophan synthase (indoleglycerol phosphate) (EC 4.2.1.20), encoded by WP_053908281.1 and WP_053908282.1.
- 2-Oxoglutarate + L-Phenylalanine ⇌ L-Glutamate + Phenylpyruvate in the cytosol. Phenylalanine transaminase (EC 2.6.1.9), encoded by MNY66_RS14885 [WP_047254880_1] or MNY66_RS13740 [WP_047254990_1] or WP_053908566.1 or WP_053908832.1.
- 2-Oxoglutarate + L-Tyrosine ⇌ 3-(4-Hydroxyphenyl)pyruvate + L-Glutamate in the cytosol. Tyrosine transaminase (EC 2.6.1.1, 2.6.1.5, 2.6.1.57), encoded by MNY66_RS13740 [WP_047254990_1] or WP_053908566.1 or WP_053908832.1.
- CoA + Phenylpyruvate + Ferredoxin (oxidized form 4:2) ⇌ CO2 + H+ + Phenylacetyl-CoA + Ferredoxin (reduced form 4:2) in the cytosol. Indolepyruvate ferredoxin oxidoreductase (phenylpyvurate), no gene assigned.
- Chorismate → Prephenate in the cytosol. Chorismate mutase (EC 5.4.99.5), encoded by WP_053909105.1 or WP_053909106.1.
- NAD+ + Prephenate → 3-(4-Hydroxyphenyl)pyruvate + CO2 + NADH in the cytosol. Prephenate dehydrogenase (EC 1.3.1.12), encoded by WP_053909106.1.
- H+ + Prephenate → CO2 + H2O + Phenylpyruvate in the cytosol. Prephenate dehydratase (EC 4.2.1.91), encoded by WP_053909105.1.
- H2O + Phosphotyrosine → Phosphate + L-Tyrosine in the periplasm. Phospho-L-tyrosine phosphatase (periplasmic), encoded by WP_053908835.1.

Subsystem: Tyrosine, Tryptophan, and Phenylalanine Metabolism